Biosynthesis of various siderophores - Pseudomonas cucumis
KEGG pathway pcuc00975
Organism: Pseudomonas cucumis (Prokaryotes > Bacteria > other Gammaproteobacteria > Pseudomonas)
Projected from a reference pathway through KEGG orthologs, so not all of it need apply to this organism.
Only part of this genome's gene assignments is listed here.
Class: Metabolism > Biosynthesis of other secondary metabolites

## Reactions
  N6-Hydroxy-L-lysine => N6-Acetyl-N6-hydroxy-L-lysine. Acetyl-CoA + N6-Hydroxy-L-lysine <=> CoA + N6-Acetyl-N6-hydroxy-L-lysine (R03168, EC 2.3.1.102). Catalysed by acetyl CoA:N6-hydroxylysine acetyl transferase: PSH97_19590.
  Links L-Aspartate 4-semialdehyde and L-2,4-Diaminobutanoate. L-Glutamate + L-Aspartate 4-semialdehyde <=> 2-Oxoglutarate + L-2,4-Diaminobutanoate (R06977, EC 2.6.1.76). Catalysed by diaminobutyrate-2-oxoglutarate transaminase: PSH97_19540.

## Other genes on the map
  PSH97_19245: SidA\/IucD\/PvdA family monooxygenase [K10531; EC 1.14.13.195, 1.14.13.196]
